Organism: Enterococcus florum. Proteins placed by automatic annotation (unreviewed entries).

Member: galactokinase (EC 2.7.1.6). Genes: galK (NRIC_35210, A0A4P5PC35)
  alpha-D-galactose + ATP = alpha-D-galactose 1-phosphate + ADP + H(+) [RHEA:13553]
Member: UDP-glucose--hexose-1-phosphate uridylyltransferase (EC 2.7.7.12). Genes: galT (NRIC_01820, A0A4P5P7V4)
  alpha-D-galactose 1-phosphate + UDP-alpha-D-glucose = alpha-D-glucose 1-phosphate + UDP-alpha-D-galactose [RHEA:13989]
Member: UDP-glucose 4-epimerase (EC 5.1.3.2). Genes: galE3 (NRIC_01830, A0A4P5P9Y1)
  UDP-alpha-D-glucose = UDP-alpha-D-galactose [RHEA:22168]

Pathway: galactose metabolism (carbohydrate metabolism) in Enterococcus florum.
